A KEGG organism pathway
Organism: Seriola lalandi dorsalis (Yellowtail amberjack) (Eukaryotes > Animals > Fishes > other Teleostei)
Projected from a reference pathway through KEGG orthologs, so not all of it need apply to this organism.

## Genes
- cftr (111672163): cystic fibrosis transmembrane conductance regulator [K05031; EC 5.6.1.6]
- abcc8 (111661756): ATP-binding cassette subfamily C (CFTR/MRP) member 8 [K05032]
- abcc9 (111657662): ATP-binding cassette sub-family C member 9-like [K05033]
- 111659723: ATP-binding cassette sub-family A member 1-like isoform X1 [K05641]
- 111665601: ATP-binding cassette sub-family A member 1-like isoform X1 [K05641]
- 111665943: ATP-binding cassette sub-family A member 1-like isoform X1 [K05641]
- abca7 (111669992): ATP-binding cassette sub-family A member 1-like [K05641]
- abca2 (111647968): ATP-binding cassette, subfamily A (ABC1), member 2 [K05642]
- abca3b (111657742): ATP-binding cassette, subfamily A (ABC1), member 3 [K05643]
- abca12 (111671493): ATP-binding cassette, subfamily A (ABC1), member 12 [K05646]
- abca5 (111664346): ATP-binding cassette, subfamily A (ABC1), member 5 [K05648]
- tap1 (111655648): antigen peptide transporter 1 [K05653; EC 7.4.2.14]
- tap2t (111655422): antigen peptide transporter 2-like [K05654; EC 7.4.2.14]
- tap2a (111661197): antigen peptide transporter 2-like [K05654; EC 7.4.2.14]
- abcb8 (111653236): ATP-binding cassette, subfamily B (MDR/TAP), member 8 [K05655]
- abcb9 (111647853): ATP-binding cassette, subfamily B (MDR/TAP), member 9 [K05656]
- abcb10 (111668836): ATP-binding cassette, subfamily B (MDR/TAP), member 10 [K05657]
- abcb4 (111650836): multidrug resistance protein 1 [K05658; EC 7.6.2.2]
- abcb6a (111644458): ATP-binding cassette, subfamily B (MDR/TAP), member 6 [K05661]
- abcb6b (111673171): ATP-binding cassette, subfamily B (MDR/TAP), member 6 [K05661]
- abcb7 (111658575): ATP-binding cassette, subfamily B (MDR/TAP), member 7 [K05662]
- abcb11a (111654523): bile salt export pump-like [K05664]
- abcb11b (111672425): bile salt export pump-like [K05664]
- 111655613: LOW QUALITY PROTEIN: multidrug resistance-associated protein 1-like [K05665; EC 7.6.2.3]
- abcc6a (111666706): multidrug resistance-associated protein 1-like [K05665; EC 7.6.2.3]
- 111670245: multidrug resistance-associated protein 1-like [K05665; EC 7.6.2.3]
- abcc2 (111657295): ATP-binding cassette, subfamily C (CFTR/MRP), member 2 [K05666]
- abcc3 (111650726): ATP-binding cassette, subfamily C (CFTR/MRP), member 3 [K05667]
- 111648233: ATP-binding cassette, subfamily C (CFTR/MRP), member 5 [K05668]
- abcc5 (111663389): ATP-binding cassette, subfamily C (CFTR/MRP), member 5 [K05668]
- 111667235: ATP-binding cassette, subfamily C (CFTR/MRP), member 12 [K05672]
- abcc12 (111672313): ATP-binding cassette, subfamily C (CFTR/MRP), member 12 [K05672]
- abcc10 (111658786): ATP-binding cassette, subfamily C (CFTR/MRP), member 10 [K05674]
- abcd1 (111654964): ATP-binding cassette sub-family D member 1-like [K05675; EC 7.6.2.4]
- abcd2 (111667288): ATP-binding cassette sub-family D member 2-like [K05676; EC 7.6.2.4]
- abcd3a (111665500): ATP-binding cassette sub-family D member 3 isoform X1 [K05677; EC 7.6.2.4]
- abcd4 (111652672): ATP-binding cassette sub-family D member 4 isoform X1 [K05678; EC 7.6.2.8]
- abcg1 (111663335): ATP-binding cassette, subfamily G (WHITE), member 1 [K05679]
- abcg4a (111654047): ATP-binding cassette, subfamily G (WHITE), member 4 [K05680]
- 111671323: ATP-binding cassette, subfamily G (WHITE), member 4 [K05680]
- abcg2b (111663315): ATP-binding cassette sub-family G member 2-like isoform X1 [K05681]
- 111671187: ATP-binding cassette sub-family G member 2-like [K05681]
- abcg2a (111673200): ATP-binding cassette sub-family G member 2 [K05681]
- abcg5 (111645288): ATP-binding cassette, subfamily G (WHITE), member 5 (sterolin 1) [K05683]
- abcg8 (111645286): ATP-binding cassette, subfamily G (WHITE), member 8 (sterolin 2) [K05684]

The pathway described above: ABC transporters - Seriola lalandi dorsalis (Yellowtail amberjack)
KEGG pathway slal02010
Class: Environmental Information Processing > Membrane transport

The ATP-binding cassette (ABC) transporters form one of the largest known protein families, and are widespread in bacteria, archaea, and eukaryotes. They couple ATP hydrolysis to active transport of a wide variety of substrates such as ions, sugars, lipids, sterols, peptides, proteins, and drugs. The structure of a prokaryotic ABC transporter usually consists of three components; typically two integral membrane proteins each having six transmembrane segments, two peripheral proteins that bind and hydrolyze ATP, and a periplasmic (or lipoprotein) substrate-binding protein. Many of the genes for the three components form operons as in fact observed in many bacterial and archaeal genomes. On the other hand, in a typical eukaryotic ABC transporter, the membrane spanning protein and the ATP-binding protein are fused, forming a multi-domain protein with the membrane-spanning domain (MSD) and the nucleotide-binding domain (NBD).
